Arginine and proline metabolism in Muribaculaceae bacterium sp1 (metagenomic species pangenome msp_0628)
Subsystem of Gut microbiome atlas model msp_0628, a genome-scale metabolic model of Muribaculaceae bacterium sp1 (metagenomic species pangenome msp_0628). It holds 10 reactions.
The model file names no subsystems; reactions are grouped by the subsystem or pathway that their identifiers have in BiGG, VMH, KEGG or MetaCyc, so a group may be only a fragment of its pathway.

1. L-Arginine carboxy-lyase, EC 4.1.1.19
   L-Arginine + H+ -> CO2 + Agmatine  (cytosol)

2. Agmatine iminohydrolase, EC 3.5.3.12
   H2O + Agmatine -> NH3 + N-Carbamoylputrescine  (cytosol)

3. N-Carbamoylputrescine amidohydrolase, EC 3.5.1.53
   H2O + 2 H+ + N-Carbamoylputrescine -> CO2 + NH3 + Putrescine  (cytosol)

4. Acetyl-CoA:alkane-alpha,omega-diamine N-acetyltransferase, EC 2.3.1.57
   Acetyl-CoA + Putrescine -> CoA + H+ + N-Acetylputrescine  (cytosol)

5. putrescine:2-oxoglutarate aminotransferase, EC 2.6.1.29, 2.6.1.82
   2-Oxoglutarate + Putrescine <-> L-Glutamate + 4-Aminobutanal  (cytosol)

6. L-Proline:NAD+ 5-oxidoreductase, EC 1.5.1.2
   NAD + L-Proline <-> NADH + H+ + 1-Pyrroline-5-carboxylate  (cytosol)

7. L-Proline:NADP+ 5-oxidoreductase, EC 1.5.1.2
   NADP + L-Proline <-> NADPH + H+ + 1-Pyrroline-5-carboxylate  (cytosol)

8. trans-4-Hydroxy-L-proline:NAD+ 5-oxidoreductase, EC 1.5.1.2, 1.5.1.12
   NAD + trans-4-Hydroxy-L-proline <-> NADH + H+ + 3-Hydroxy-L-1-pyrroline-5-carboxylate  (cytosol)

9. trans-4-Hydroxy-L-proline:NADP+ 5-oxidoreductase, EC 1.5.1.2, 1.5.1.12
   NADP + trans-4-Hydroxy-L-proline <-> NADPH + H+ + 3-Hydroxy-L-1-pyrroline-5-carboxylate  (cytosol)

10. N-Acetyl-L-glutamate-5-semialdehyde:NADP+ 5-oxidoreductase, EC 1.2.1.38
   NADP + Phosphate + 2-Acetamido-5-oxopentanoate <-> NADPH + n-acetylglutamyl-phosphate  (cytosol)